Nucleotide Salvage Pathway in Oceanobacter kriegii DSM 6294
Subsystem of EMBL GEMs Oceanobacter kriegii DSM 6294, a genome-scale metabolic model of Oceanobacter kriegii DSM 6294. It holds 85 reactions and 62 genes.
The model file names no subsystems; reactions are grouped by the subsystem or pathway that their identifiers have in BiGG, VMH, KEGG or MetaCyc, so a group may be only a fragment of its pathway.

reaction | equation | compartment | EC | gene rule | PMID
Adenylate kinase | AMP + ATP ⇌ 2 ADP | cytosol | 2.7.4.3 | WP_028294776.1 | -
Adenylate cyclase | ATP → CAMP + Diphosphate | cytosol | 4.6.1.1 | WP_028292347.1 or WP_028292827.1 or WP_084645031.1 | -
3',5'-cyclic-nucleotide phosphodiesterase | CAMP + H2O → AMP + H+ | cytosol | 3.1.4.53 | WP_084645037.1 | -
Adenine phosphoribosyltransferase | Adenine + 5-Phospho-alpha-D-ribose 1-diphosphate → AMP + Diphosphate | cytosol | 2.4.2.8 | WP_028294886.1 | -
Ap4A synthetase | 2 ATP + H+ → P1,P4-Bis(5'-adenosyl) tetraphosphate + Diphosphate | cytosol | 2.7.7 | WP_028293881.1 | -
Ap4A hydrolase | P1,P4-Bis(5'-adenosyl) tetraphosphate + H2O → 2 ADP + 2 H+ | cytosol | 3.6.1.41 | WP_028294986.1 | -
ATP amine hydrolysis (spontaneous) | ATP + H+ + H2O → ITP + Ammonium | cytosol | 3.5.4.18 | none (spontaneous) | -
Adentylate kinase (ITP) | AMP + ITP ⇌ ADP + IDP | cytosol | - | - | -
Nucleoside-triphosphatase (ITP) | H2O + ITP → H+ + IDP + Phosphate | cytosol | 3.6.1.5 | WP_028295019.1 | -
Nucleoside triphosphate pyrophosphorylase (itp) | H2O + ITP → H+ + IMP + Diphosphate | cytosol | 3.6.1.8 | WP_028292239.1 | -
5'-nucleotidase (IMP) | H2O + IMP → Inosine + Phosphate | cytosol | 3.1.3.5 | WP_036536017.1 | -
Insosine kinase | ATP + Inosine → ADP + H+ + IMP | cytosol | 2.7.1.73 | WP_028295208.1 | -
Cytosine deaminase | Cytosine + H+ + H2O → Ammonium + Uracil | cytosol | 3.5.4.1 | WP_028295031.1 or WP_036537151.1 | -
Deoxyuridine phosphorylase | Deoxyuridine + Phosphate ⇌ 2-Deoxy-D-ribose 1-phosphate + Uracil | cytosol | 2.4.2.4 | WP_051218917.1 | -
Purine-nucleoside phosphorylase (Deoxyinosine) | Deoxyinosine + Phosphate ⇌ 2-Deoxy-D-ribose 1-phosphate + Hypoxanthine | cytosol | 2.4.2.4 | - | -
Thymidine phosphorylase | Phosphate + Thymidine ⇌ 2-Deoxy-D-ribose 1-phosphate + Thymine | cytosol | 2.4.2.4 | WP_051218917.1 | -
Hypoxanthine dehydrogenase | H2O + Hypoxanthine + NAD+ → H+ + NADH + Xanthine | cytosol | 1.17.1.4 | WP_028292761.1 or (WP_028293012.1 and WP_084644918.1) | -
Xanthine dehydrogenase | H2O + NAD+ + Xanthine → H+ + NADH + Urate | cytosol | 1.17.1.4 | WP_028292761.1 or WP_028292961.1 or (WP_028293012.1 and WP_084644918.1) | -
Xanthine phosphoribosyltransferase | 5-Phospho-alpha-D-ribose 1-diphosphate + Xanthine → Diphosphate + Xanthosine 5'-phosphate | cytosol | 2.4.2.8 | WP_028293008.1 | -
5'-nucleotidase (XMP) | H2O + Xanthosine 5'-phosphate → Phosphate + Xanthosine | cytosol | 3.1.3.5 | WP_028293981.1 or WP_036536017.1 | -
Hypoxanthine phosphoribosyltransferase (Hypoxanthine) | Hypoxanthine + 5-Phospho-alpha-D-ribose 1-diphosphate → IMP + Diphosphate | cytosol | 2.4.2.8 | WP_028292848.1 or WP_028293008.1 | -
Uracil phosphoribosyltransferase | 5-Phospho-alpha-D-ribose 1-diphosphate + Uracil → Diphosphate + UMP | cytosol | 2.4.2.9 | WP_028292349.1 or WP_028292868.1 | -
5'-nucleotidase (UMP) | H2O + UMP → Phosphate + Uridine | cytosol | 3.1.3.5 | WP_028292343.1 or WP_028293981.1 or WP_036536017.1 | -
Uridine kinase  ATPUridine | ATP + Uridine → ADP + H+ + UMP | cytosol | 2.7.1.48 | WP_028292649.1 | -
UMP kinase | ATP + UMP ⇌ ADP + UDP | cytosol | 2.7.4.4 | WP_028292715.1 or WP_028294410.1 | -
Uridine kinase (GTP:Uridine) | GTP + Uridine → GDP + H+ + UMP | cytosol | 2.7.1.48 | WP_028292649.1 | -
Cytidylate kinase (CMP) | ATP + CMP ⇌ ADP + CDP | cytosol | 2.7.4.25 | WP_028292715.1 | -
Nucleoside-diphosphate kinase (ATP:CDP) | ATP + CDP ⇌ ADP + CTP | cytosol | 2.7.4.6 | WP_028294490.1 | -
Nucleoside-triphosphatase (CTP) | CTP + H2O → CDP + H+ + Phosphate | cytosol | 3.6.1.5 | WP_028295019.1 | -
Ribonucleoside-diphosphate reductase (CDP) | CDP + Reduced thioredoxin → DCDP + H2O + Oxidized thioredoxin | cytosol | 1.17.4.1 | WP_028291991.1 or WP_028293403.1 or (WP_028294799.1 and WP_028294800.1) or (WP_028291991.1 and WP_028294799.1 and WP_028294800.1) or (WP_028293403.1 and WP_028294799.1 and WP_028294800.1) | -
Cytidylate kinase (dCMP) | ATP + DCMP ⇌ ADP + DCDP | cytosol | 2.7.4.25 | WP_028292715.1 | -
Nucleoside-diphosphate kinase (ATP:dCDP) | ATP + DCDP ⇌ ADP + DCTP | cytosol | 2.7.4.6 | WP_028294490.1 | -
DCTP deaminase | DCTP + H+ + H2O → DUTP + Ammonium | cytosol | 3.5.4.13 | WP_028292708.1 | -
DUTP diphosphatase | DUTP + H2O → DUMP + H+ + Diphosphate | cytosol | 3.6.1.23 | WP_028292323.1 | -
5'-nucleotidase (dUMP) | DUMP + H2O → Deoxyuridine + Phosphate | cytosol | 3.1.3.89 | WP_028292343.1 or WP_028293981.1 or WP_036536017.1 | -
Deoxyuridine kinase (ATP:Deoxyuridine) | ATP + Deoxyuridine → ADP + DUMP + H+ | cytosol | 2.7.1.21 | - | -
Thymidylate synthase | DUMP + 5,10-Methylenetetrahydrofolate → 7,8-Dihydrofolate + DTMP | cytosol | 2.1.1.45 | WP_028292026.1 or WP_036534777.1 | -
DTMP kinase | ATP + DTMP ⇌ ADP + DTDP | cytosol | 2.7.4.9 | WP_028292414.1 or WP_028292695.1 | -
Nucleoside-diphosphate kinase (ATP:dTDP) | ATP + DTDP ⇌ ADP + DTTP | cytosol | 2.7.4.6 | WP_028294490.1 | -
Nucleoside triphosphate pyrophosphorylase (dttp) | DTTP + H2O → DTMP + H+ + Diphosphate | cytosol | 3.6.1.19 | WP_036537370.1 | -
5'-nucleotidase (dTMP) | DTMP + H2O → Phosphate + Thymidine | cytosol | 3.1.3.89 | WP_028292343.1 or WP_028293981.1 or WP_036536017.1 | -
Thymidine kinase (ATP:thymidine) | ATP + Thymidine → ADP + DTMP + H+ | cytosol | 2.7.1.21 | - | -
Nucleoside-diphosphate kinase (ATP:dUDP) | ATP + DUDP ⇌ ADP + DUTP | cytosol | 2.7.4.6 | WP_028294490.1 | -
Nucleoside triphosphate pyrophosphorylase (dctp) | DCTP + H2O → DCMP + H+ + Diphosphate | cytosol | 3.6.1.65 | WP_036537370.1 | -
5'-nucleotidase (dCMP) | DCMP + H2O → Deoxycytidine + Phosphate | cytosol | 3.1.3.89 | WP_028293981.1 or WP_036536017.1 | -
Nucleoside triphosphate pyrophosphorylase (ctp) | CTP + H2O → CMP + H+ + Diphosphate | cytosol | 3.6.1.8 | WP_036537370.1 | -
Ribonucleoside-triphosphate reductase (CTP) (flavodoxin) | CTP + Flavodoxin (reduced) - obsolete → DCTP + H2O + Flavodoxin (oxidized) - obsolete | cytosol | - | - | -
Ribonucleoside-triphosphate reductase (CTP) (flavodoxin) | CTP + 2 Flavodoxin reduced + 2 H+ → DCTP + 2 Flavodoxin semi oxidized + H2O | cytosol | - | - | -
Diguanylate cyclase | 2 GTP → 2 Diphosphate + Cyclic diguanosine monophosphate | cytosol | - | WP_028292285.1 or WP_028292726.1 or WP_028293310.1 or WP_028294127.1 or WP_028294309.1 or WP_028294704.1 or WP_051218791.1 or WP_051219043.1 or WP_051219048.1 or WP_051219286.1 or WP_051219357.1 or WP_084644773.1 or WP_084645061.1 or WP_084645123.1 or WP_084645231.1 | -
GTP amine hydrolysis (spontaneous) | GTP + H+ + H2O → Ammonium + XTP | cytosol | - | none (spontaneous) | -
Nucleoside triphosphate pyrophosphorylase (xtp) | H2O + XTP → H+ + Diphosphate + Xanthosine 5'-phosphate | cytosol | 3.6.1.66 | WP_028292239.1 | -
Guanine deaminase | Guanine + H+ + H2O → Ammonium + Xanthine | cytosol | 3.5.4.3 | WP_051219027.1 | -
Guanine phosphoribosyltransferase | Guanine + 5-Phospho-alpha-D-ribose 1-diphosphate → GMP + Diphosphate | cytosol | 2.4.2.8 | WP_028292848.1 or WP_028293008.1 | -
Guanylate kinase (GMP:ATP) | ATP + GMP ⇌ ADP + GDP | cytosol | 2.7.4.8 | WP_028292300.1 | -
5'-nucleotidase (GMP) | GMP + H2O → Guanosine + Phosphate | cytosol | 3.1.3.5 | WP_028293981.1 or WP_036536017.1 | -
Guanosine kinase | ATP + Guanosine → ADP + GMP + H+ | cytosol | 2.7.1.73 | WP_028295208.1 | -
Linear diguanylate phosphodiesterase | H2O + 5-Phosphoguanylyl(3->5)guanosine → 2 GMP + H+ | cytosol | - | - | -
Nucleoside-diphosphate kinase (ATP:GDP) | ATP + GDP ⇌ ADP + GTP | cytosol | 2.7.4.6 | WP_028294490.1 | -
Nucleoside-diphosphate kinase (ATP:UDP) | ATP + UDP ⇌ ADP + UTP | cytosol | 2.7.4.6 | WP_028294490.1 | -
Nucleoside triphosphate pyrophosphorylase (utp) | H2O + UTP → H+ + Diphosphate + UMP | cytosol | 3.6.1.8 | WP_036537370.1 | -
Nicotinate-nucleotide adenylyltransferase | ATP + H+ + Nicotinate D-ribonucleotide ⇌ Deamino-NAD+ + Diphosphate | cytosol | 2.7.7.18 | WP_028293390.1 | -
5'-nucleotidase (CMP) | CMP + H2O → Cytidine + Phosphate | cytosol | 3.1.3.91 | WP_028293981.1 or WP_036536017.1 | -
ATP:cytidine 5'-phosphotransferase | ATP + Cytidine → ADP + CMP + H+ | cytosol | 2.7.1.48 | WP_028292649.1 | -
Cytidine kinase (GTP) | Cytidine + GTP → CMP + GDP + H+ | cytosol | 2.7.1.48 | WP_028292649.1 | -
5'-nucleotidase (AMP) | AMP + H2O → Adenosine + Phosphate | cytosol | 3.1.3.5 | WP_028293981.1 or WP_036536017.1 | -
Adenosine deaminase | Adenosine + H+ + H2O → Inosine + Ammonium | cytosol | 3.5.4.4 | WP_028294072.1 | -
Nucleoside-triphosphatase (GTP) | GTP + H2O → GDP + H+ + Phosphate | cytosol | 3.6.5.6 | WP_028295019.1 | -
Nucleoside triphosphate pyrophosphorylase (gtp) | GTP + H2O → GMP + H+ + Diphosphate | cytosol | 3.6.1.8 | WP_036537243.1 or WP_036537370.1 | -
Nucleoside triphosphate pyrophosphorylase (atp) | ATP + H2O → AMP + H+ + Diphosphate | cytosol | 3.6.1.8 | WP_036537370.1 | -
Ribonucleoside-diphosphate reductase (ADP) | ADP + Reduced thioredoxin → DADP + H2O + Oxidized thioredoxin | cytosol | 1.17.4.1 | WP_028291991.1 or WP_028293403.1 or (WP_028294799.1 and WP_028294800.1) or (WP_028291991.1 and WP_028294799.1 and WP_028294800.1) or (WP_028293403.1 and WP_028294799.1 and WP_028294800.1) | -
Deoxyadenylate kinase | ATP + DAMP ⇌ ADP + DADP | cytosol | 2.7.4.3 | WP_028294776.1 or WP_028294977.1 | -
Nucleoside-diphosphate kinase (ATP:dADP) | ATP + DADP ⇌ ADP + DATP | cytosol | 2.7.4.6 | WP_028294490.1 | -
DATP amine hydrolysis (spontaneous) | DATP + H+ + H2O → DITP + Ammonium | cytosol | - | none (spontaneous) | -
Nucleoside triphosphate pyrophosphorylase (ditp) | DITP + H2O → DIMP + H+ + Diphosphate | cytosol | 3.6.1.66 | WP_028292239.1 | -
5'-nucleotidase (dIMP) | DIMP + H2O → Deoxyinosine + Phosphate | cytosol | - | WP_036536017.1 | -
Nucleoside triphosphate pyrophosphorylase (datp) | DATP + H2O → DAMP + H+ + Diphosphate | cytosol | 3.6.1.19 | WP_036537370.1 | -
5'-nucleotidase (dAMP) | DAMP + H2O → Deoxyadenosine + Phosphate | cytosol | 3.1.3.89 | WP_028293981.1 or WP_036536017.1 | -
Deoxyadenosine deaminase | Deoxyadenosine + H+ + H2O → Deoxyinosine + Ammonium | cytosol | 3.5.4.4 | WP_028294072.1 | -
Ribonucleoside-diphosphate reductase (GDP) | GDP + Reduced thioredoxin → DGDP + H2O + Oxidized thioredoxin | cytosol | 1.17.4.1 | WP_028291991.1 or WP_028293403.1 or (WP_028294799.1 and WP_028294800.1) or (WP_028291991.1 and WP_028294799.1 and WP_028294800.1) or (WP_028293403.1 and WP_028294799.1 and WP_028294800.1) | -
Deoxyguanylate kinase (dGMP:ATP) | ATP + DGMP ⇌ ADP + DGDP | cytosol | 2.7.4.8 | WP_028292300.1 | -
Nucleoside-diphosphate kinase (ATP:dGDP) | ATP + DGDP ⇌ ADP + DGTP | cytosol | 2.7.4.6 | WP_028294490.1 | -
Nucleoside triphosphate pyrophosphorylase (dgtp) | DGTP + H2O → DGMP + H+ + Diphosphate | cytosol | 3.6.1.19 | WP_036537243.1 or WP_036537370.1 | -
5'-nucleotidase (dGMP) | DGMP + H2O → Deoxyguanosine + Phosphate | cytosol | 3.1.3.89 | WP_028293981.1 or WP_036536017.1 | -
Nucleoside triphosphate tripolyhydrolase | DGTP + H2O → Deoxyguanosine + Inorganic triphosphate | cytosol | 3.1.5.1 | WP_028293980.1 | -
Ribonucleoside-diphosphate reductase (UDP) | Reduced thioredoxin + UDP → DUDP + H2O + Oxidized thioredoxin | cytosol | 1.17.4.1 | WP_028291991.1 or WP_028293403.1 or (WP_028294799.1 and WP_028294800.1) or (WP_028291991.1 and WP_028294799.1 and WP_028294800.1) or (WP_028293403.1 and WP_028294799.1 and WP_028294800.1) | -